Organism: Nocardia uniformis. Proteins placed by automatic annotation (unreviewed entries).

Member: 5-amino-6-(D-ribitylamino)uracil--L-tyrosine 4-hydroxyphenyl transferase (EC 2.5.1.147); 7,8-didemethyl-8-hydroxy-5-deazariboflavin synthase (EC 4.3.1.32). Genes: HLB23_08175 (A0A849CA54)
  5-amino-6-(D-ribitylamino)uracil + L-tyrosine + S-adenosyl-L-methionine = 5-amino-5-(4-hydroxybenzyl)-6-(D-ribitylimino)-5,6-dihydrouracil + 2-iminoacetate + 5'-deoxyadenosine + L-methionine + H(+) [RHEA:55200]
  5-amino-5-(4-hydroxybenzyl)-6-(D-ribitylimino)-5,6-dihydrouracil + S-adenosyl-L-methionine = 7,8-didemethyl-8-hydroxy-5-deazariboflavin + 5'-deoxyadenosine + L-methionine + NH4(+) + H(+) [RHEA:55204]

Pathway: coenzyme F0 biosynthesis (cofactor biosynthesis) in Nocardia uniformis.
